Menaquinone biosynthesis in Micromonospora orduensis

Class: Quinol/quinone metabolism. Proteins placed by automatic annotation (unreviewed entries).

Sub-pathway: menaquinol from 1,4-dihydroxy-2-naphthoate
Step 2 of 2: demethylmenaquinone methyltransferase (EC 2.1.1.163). Genes: menG (FHG89_15970, A0A5C4QR95)
  a 2-demethylmenaquinol + S-adenosyl-L-methionine = a menaquinol + S-adenosyl-L-homocysteine + H(+) [RHEA:42640]

Not placed at a step:
Member: futalosine hydrolase (EC 3.2.2.26). Genes: mqnB (FHG89_09760, A0A5C4QVL4)
  futalosine + H2O = dehypoxanthine futalosine + hypoxanthine [RHEA:25904]
Member: aminodeoxyfutalosine synthase (EC 2.5.1.120). Genes: mqnE (FHG89_09840, A0A5C4QVE4)
  3-[(1-carboxyvinyl)-oxy]benzoate + S-adenosyl-L-methionine + H2O = 6-amino-6-deoxyfutalosine + hydrogencarbonate + L-methionine + H(+) [RHEA:33075]
Member: cyclic dehypoxanthinyl futalosine synthase (EC 1.21.98.1). Genes: mqnC (FHG89_15960, A0A5C4QN51)
  dehypoxanthine futalosine + S-adenosyl-L-methionine = cyclic dehypoxanthinylfutalosinate + 5'-deoxyadenosine + L-methionine + H(+) [RHEA:33083]
Member: 5,8-dihydroxy-2-naphthoate synthase (EC 4.1.99.29). Genes: mqnD (FHG89_00430, A0A5C4R131)
  cyclic dehypoxanthinylfutalosinate = 1,4-dihydroxy-6-naphthoate + dihydroxyacetone [RHEA:33087]
Member: chorismate dehydratase (EC 4.2.1.151). Genes: mqnA (FHG89_15910, A0A5C4QN40)
  chorismate = 3-[(1-carboxyvinyl)-oxy]benzoate + H2O [RHEA:40051]
